Organism: Psychroserpens ponticola MSW6, genome GCF_023556315.2 (Bacteroidota); 10 of 11 orthologous groups of one pathway present.

- IlvA, Threonine deaminase (COG1171; EC 4.3.1.19): MUN68_RS01305 (WP_249995118.1, 422 aa), MUN68_RS04820 (WP_249995527.1, 311 aa)
- IlvB, Acetolactate synthase large subunit (COG0028; EC 2.2.1.6): MUN68_RS01290 (WP_249995121.1, 578 aa)
- IlvH, Acetolactate synthase small subunit (COG0440; EC 2.2.1.6): MUN68_RS01295 (WP_249995120.1, 176 aa)
- IlvC, Ketol-acid reductoisomerase (COG0059; EC 1.1.1.86): MUN68_RS01300 (WP_249995119.1, 498 aa)
- IlvD, Dihydroxyacid dehydratase (COG0129; EC 4.2.1.9): MUN68_RS01285 (WP_249995122.1, 559 aa)
- LeuA, Isopropylmalate synthase (COG0119; EC 2.3.3.13): MUN68_RS01325 (WP_249995114.1, 391 aa), MUN68_RS04005 (WP_249995430.1, 287 aa)
- LeuC, 3-isopropylmalate dehydratase large subunit (COG0065; EC 4.2.1.33): MUN68_RS01320 (WP_249995115.1, 460 aa)
- LeuD, 3-isopropylmalate dehydratase small subunit (COG0066; EC 4.2.1.33): MUN68_RS01315 (WP_249995116.1, 195 aa)
- IlvE, Branched-chain amino acid aminotransferase (COG0115; EC 2.6.1.42): MUN68_RS04200 (WP_249995467.1, 356 aa), MUN68_RS10815 (WP_249996518.1, 281 aa)
- AspB, Alanine aminotransferase (COG0436; EC 2.6.1.2): MUN68_RS01360 (WP_249995107.1, 419 aa), MUN68_RS01385 (WP_249995102.1, 381 aa), MUN68_RS01835 (WP_249995013.1, 396 aa), MUN68_RS13585 (WP_249996808.1, 394 aa), MUN68_RS15375 (WP_249993285.1, 380 aa)
Not found in this genome: TyrB (COG1448)

Pathway or system: Isoleucine, leucine, valine biosynthesis.
